Valine, leucine and isoleucine degradation in Gordonia malaquae NBRC 108250
Subsystem of EMBL GEMs Gordonia malaquae NBRC 108250, a genome-scale metabolic model of Gordonia malaquae NBRC 108250. It holds 4 reactions and 4 genes.
The model file names no subsystems; reactions are grouped by the subsystem or pathway that their identifiers have in BiGG, VMH, KEGG or MetaCyc, so a group may be only a fragment of its pathway.

1. 2 Methylprop 2 enoyl CoA  2 Methylbut 2 enoyl CoA, EC 4.2.1.17
   H2O + Trans-2-Methylbut-2-enoyl-CoA <-> (S)-3-Hydroxy-2-methylbutyryl-CoA  (cytosol)
   Genes: WP_008377407.1 or WP_008380761.1

2. 3 hydroxyacyl CoA dehydrogenase  2 Methylacetoacetyl CoA, EC 1.1.1.35
   NAD+ + (S)-3-Hydroxy-2-methylbutyryl-CoA <-> H+ + NADH + 2-Methyl-3-acetoacetyl-CoA  (cytosol)

3. 2-Methylacetyl-CoA thiolase, EC 2.3.1.9
   CoA + 2-Methyl-3-acetoacetyl-CoA -> Acetyl-CoA + Propanoyl-CoA  (cytosol)
   Genes: WP_008376134.1 or WP_008379327.1

4. 2-oxoisovalerate dehydrogenase (acylating; 3-methyl-2-oxopentanoate), EC 1.2.1.25
   (S)-3-Methyl-2-oxopentanoate + CoA + NAD+ -> CO2 + NADH + 2-Methylbutanoyl-CoA  (cytosol)